Organism: Quercus lobata
Source: MapMan bin assignment (PLAZA 5.0)

Regulation (9):
- LOC115951545 (transcription factor ORG2-like)
- QL02p099184
- QL06p006708
- QL06p008449
- QL08p015482
- QL08p016010
- QL08p059869
- QL09p007395
- QL93p0214_0025

Transport (8):
- QL01p028397
- QL07p027913
- LOC115953974 (copper transporter 6-like)
- LOC115992759 (copper transporter 6-like)
- QL11p001038
- LOC115986310 (copper transport protein ATX1-like)
- LOC115992666 (copper transporter 6-like)
- QL01p028394

MapMan bin: Nutrient uptake > metal homeostasis > copper
Identifier: 25.4.3
Parent bin: Nutrient uptake > metal homeostasis
Child terms with annotated genes: Nutrient uptake > metal homeostasis > copper > regulation (9); Nutrient uptake > metal homeostasis > copper > uptake transport (8)
